Oxidative phosphorylation in Marininema halotolerans

Class: Energy metabolism. Proteins placed by automatic annotation (unreviewed entries).

Member: cytochrome-c oxidase (EC 7.1.1.9). Genes: SAMN05444972_1014 (A0A1I6NPW9), SAMN05444972_10110 (A0A1I6NQD3)
  4 Fe(II)-[cytochrome c] + O2 + 8 H(+)(in) = 4 Fe(III)-[cytochrome c] + 2 H2O + 4 H(+)(out) [RHEA:11436]
Member. Genes: SAMN05444972_107181 (A0A1I6SLC7)
  2 a quinol + O2 = 2 a quinone + 2 H2O [RHEA:55376]
